Sinapate ester biosynthesis in Vitis vinifera

Organism: Vitis vinifera. PlantSEED functional roles with their genes and reactions; genes were assigned by protein similarity to curated Arabidopsis enzymes.

Sinapoylglucose--sinapoylglucose O-sinapoyltransferase (EC 2.3.1.103)
  genes: GSVIVT01037078001
  2 1-O-Sinapoyl-beta-D-glucose <=> beta-D-Glucose + 1,2-Bis-O-sinapoyl-beta-D-glucoside

Class: Specialized metabolism

MetaCyc pathways covered: sinapate ester biosynthesis